Protoporphyrin-IX biosynthesis in Ilyobacter polytropus DSM 2926

Class: Porphyrin-containing compound metabolism. Proteins placed by automatic annotation (unreviewed entries).

Sub-pathway: 5-aminolevulinate from L-glutamyl-tRNA(Glu)
Step 1 of 2: glutamyl-tRNA reductase (EC 1.2.1.70). Genes: hemA (Ilyop_2376, E3HDD6)
  (S)-4-amino-5-oxopentanoate + tRNA(Glu) + NADP(+) = L-glutamyl-tRNA(Glu) + NADPH + H(+) [RHEA:12344]
Step 2 of 2: glutamate-1-semialdehyde 2,1-aminomutase (EC 5.4.3.8). Genes: hemL (Ilyop_2380, E3HDE0)
  (S)-4-amino-5-oxopentanoate = 5-aminolevulinate [RHEA:14265]

Sub-pathway: coproporphyrinogen-III from 5-aminolevulinate
Step 1 of 4: porphobilinogen synthase (EC 4.2.1.24). Genes: Ilyop_2379 (E3HDD9)
  2 5-aminolevulinate = porphobilinogen + 2 H2O + H(+) [RHEA:24064]
Step 2 of 4: hydroxymethylbilane synthase (EC 2.5.1.61). Genes: hemC (Ilyop_2377, E3HDD7)
  4 porphobilinogen + H2O = hydroxymethylbilane + 4 NH4(+) [RHEA:13185]
